N-acetylmuramate degradation in Sporomusa malonica

Class: Amino-sugar metabolism. Proteins placed by automatic annotation (unreviewed entries).

Member: N-acetylmuramic acid 6-phosphate etherase (EC 4.2.1.126). Genes: murQ (SAMN04488500_104132, A0A1W1ZRE1)
  N-acetyl-D-muramate 6-phosphate + H2O = N-acetyl-D-glucosamine 6-phosphate + (R)-lactate [RHEA:26410]
